Organism: Utricularia gibba
Source: MapMan bin assignment (PLAZA 5.0)

Ferric-citrate complex transporter (1):
unitig_26.g9282

Ferric cation chelator protein (1):
unitig_8.g4466

Chelator nicotianamine transporter (2):
unitig_46.g18037, unitig_899.g14475

MapMan bin: Nutrient uptake > metal homeostasis > iron > long-distance iron transport
Identifier: 25.4.2.5
Parent bin: Nutrient uptake > metal homeostasis > iron
Child terms with annotated genes: Nutrient uptake > metal homeostasis > iron > long-distance iron transport > ferric-citrate complex transporter (FRD) (1); Nutrient uptake > metal homeostasis > iron > long-distance iron transport > ferric cation chelator protein (FPN) (1); Nutrient uptake > metal homeostasis > iron > long-distance iron transport > metal chelator nicotianamine transporter (TCR) (2)
